Cobalamin transport and metabolism - Aeromicrobium yanjiei
KEGG pathway aef04980
Organism: Aeromicrobium yanjiei (Prokaryotes > Bacteria > Actinomycetota > Aeromicrobium)
Derived from the reference map by orthology, which does not show that the pathway is active here.
Class: Organismal Systems > Digestive system

## Interactions and regulation (reference wiring, genes placed by orthology)
  Key: -> activation, -| inhibition, => induced expression, =| repressed expression, --- binding, -+- dissociation, ..> indirect effect, -/- lost interaction, ... state change.
  GEV26_12450 [MMAB] -> Cob(II)alamin (binding/association)
  Cobamide coenzyme -> scpA/GEV26_14270 [MUT]
  Cobamide coenzyme --- meaB
  meaB --- scpA/GEV26_14270 [MUT]

## Genes
  GEV26_12450: cob(I)yrinic acid a,c-diamide adenosyltransferase [K00798; EC 2.5.1.17]
  meaB (GEV26_14260): methylmalonyl Co-A mutase-associated GTPase MeaB [K07588; EC 3.6.5.-]
  meaB (GEV26_12390): methylmalonyl Co-A mutase-associated GTPase MeaB [K07588; EC 3.6.5.-]
  scpA (GEV26_14265): methylmalonyl-CoA mutase [K01847; EC 5.4.99.2]
  GEV26_14270: methylmalonyl-CoA mutase [K01847; EC 5.4.99.2]
  GEV26_13495: methyltetrahydrofolate cobalamin methyltransferase [K00548; EC 2.1.1.13]
  metH (GEV26_08655): methionine synthase [K00548; EC 2.1.1.13]
